Organism: Mus musculus
Source: Rat Genome Database disease ontology annotations
Evidence codes: ISO sequence orthology

Genes annotated directly (1):
- Supt16 (SPT16, facilitates chromatin remodeling subunit): ISO from OMIM; ISO from ClinVar PMID:25741868

Disease: neurodevelopmental disorder with dysmorphic facies and thin corpus callosum
An autosomal dominant intellectual developmental disorder characterized by global developmental delay, impaired intellectual development with poor or absent speech and language, dysmorphic facial features, and corpus callosum abnormalities that has material basis in heterozygous mutation in the SUPT16H gene on chromosome 14q11.2.
Identifier: DOID:0070469
Synonyms: NEDDFAC; SUPT16H-RELATED CONDITION
Parent terms: is a autosomal dominant intellectual developmental disorder; is a Facies; is a Agenesis of Corpus Callosum
